Glycolysis / Gluconeogenesis - Contarinia nasturtii (swede midge)
KEGG pathway cns00010
Organism: Contarinia nasturtii (swede midge) (Eukaryotes > Animals > Insects > Diptera)
Projected from a reference pathway through KEGG orthologs, so not all of it need apply to this organism.
Class: Metabolism > Carbohydrate metabolism

Glycolysis is the process of converting glucose into pyruvate and generating small amounts of ATP (energy) and NADH (reducing power). It is a central pathway that produces important precursor metabolites: six-carbon compounds of glucose-6P and fructose-6P and three-carbon compounds of glycerone-P, glyceraldehyde-3P, glycerate-3P, phosphoenolpyruvate, and pyruvate. Acetyl-CoA, another important precursor metabolite, is produced by oxidative decarboxylation of pyruvate. When the enzyme genes of this pathway are examined in completely sequenced genomes, the reaction steps of three-carbon compounds from glycerone-P to pyruvate form a conserved core module, which is found in almost all organisms and which sometimes contains operon structures in bacterial genomes. Gluconeogenesis is a synthesis pathway of glucose from noncarbohydrate precursors. It is essentially a reversal of glycolysis with minor variations of alternative paths.

## Pyruvate oxidation, pyruvate => acetyl-CoA (module M00307, complete in this genome)
(1) Pyruvate + Thiamin diphosphate => 2-(alpha-Hydroxyethyl)thiamine diphosphate. Pyruvate + Thiamin diphosphate <=> 2-(alpha-Hydroxyethyl)thiamine diphosphate + CO2 (R00014, EC 1.2.4.1). Catalysed by pyruvate dehydrogenase E1 component subunit alpha: 116344804, 116342307; pyruvate dehydrogenase E1 component subunit beta: Pdhb (116345787).
(2) 2-(alpha-Hydroxyethyl)thiamine diphosphate + Enzyme N6-(lipoyl)lysine <=> [Dihydrolipoyllysine-residue acetyltransferase] S-acetyldihydrolipoyllysine + Thiamin diphosphate (R03270, EC 1.2.4.1). Catalysed by pyruvate dehydrogenase E1 component subunit alpha: 116344804, 116342307; pyruvate dehydrogenase E1 component subunit beta: Pdhb.
(3) [Dihydrolipoyllysine-residue acetyltransferase] S-acetyldihydrolipoyllysine <=> Acetyl-CoA + Enzyme N6-(dihydrolipoyl)lysine. Acetyl-CoA + Enzyme N6-(dihydrolipoyl)lysine <=> CoA + [Dihydrolipoyllysine-residue acetyltransferase] S-acetyldihydrolipoyllysine (R02569, EC 2.3.1.12). Catalysed by pyruvate dehydrogenase E2 component (dihydrolipoyllysine-residue acetyltransferase): muc (116343309).
- Alternative to steps 1-3: Pyruvate => Acetyl-CoA. Pyruvate + CoA + NAD+ <=> Acetyl-CoA + CO2 + NADH + H+ (R00209, EC 1.2.1.104). Catalysed by pyruvate dehydrogenase E1 component subunit alpha: 116344804, 116342307; pyruvate dehydrogenase E1 component subunit beta: Pdhb; dihydrolipoyl dehydrogenase: 116346543; pyruvate dehydrogenase E2 component (dihydrolipoyllysine-residue acetyltransferase): muc.
(4) Enzyme N6-(dihydrolipoyl)lysine <=> Enzyme N6-(lipoyl)lysine. Enzyme N6-(dihydrolipoyl)lysine + NAD+ <=> Enzyme N6-(lipoyl)lysine + NADH + H+ (R07618, EC 1.8.1.4). Catalysed by dihydrolipoyl dehydrogenase: 116346543.

## Glycolysis (Embden-Meyerhof pathway), glucose => pyruvate (module M00001, partly present)
(1) alpha-D-Glucose => alpha-D-Glucose 6-phosphate. ATP + alpha-D-Glucose <=> ADP + alpha-D-Glucose 6-phosphate (R01786, EC 2.7.1.1). Catalysed by hexokinase: 116337881, Hex-A (116346536).
(2) alpha-D-Glucose 6-phosphate <=> D-Fructose 6-phosphate (R13199, EC 5.3.1.9). Catalysed by glucose-6-phosphate isomerase: Pgi (116342478).
(3) D-Fructose 6-phosphate => D-Fructose 1,6-bisphosphate. ATP + D-Fructose 6-phosphate <=> ADP + D-Fructose 1,6-bisphosphate (R00756, EC 2.7.1.11). Catalysed by 6-phosphofructokinase 1: Pfk (116352160).
(4) D-Fructose 1,6-bisphosphate <=> Glycerone phosphate + D-Glyceraldehyde 3-phosphate (R01068, EC 4.1.2.13). Catalysed by fructose-bisphosphate aldolase, class I: Ald1 (116339632).
(5) Glycerone phosphate <=> D-Glyceraldehyde 3-phosphate. D-Glyceraldehyde 3-phosphate <=> Glycerone phosphate (R01015, EC 5.3.1.1). Catalysed by triosephosphate isomerase (TIM): Tpi (116347885).
(6) D-Glyceraldehyde 3-phosphate <=> 3-Phospho-D-glyceroyl phosphate. D-Glyceraldehyde 3-phosphate + Orthophosphate + NAD+ <=> 3-Phospho-D-glyceroyl phosphate + NADH + H+ (R01061, EC 1.2.1.12). Catalysed by glyceraldehyde 3-phosphate dehydrogenase (phosphorylating): 116340577.
(7) 3-Phospho-D-glyceroyl phosphate <=> 3-Phospho-D-glycerate. Reaction R01512. No gene is listed for this step.
(8) 3-Phospho-D-glycerate <=> 2-Phospho-D-glycerate. 2-Phospho-D-glycerate <=> 3-Phospho-D-glycerate (R01518, EC 5.4.2.11). Catalysed by 2,3-bisphosphoglycerate-dependent phosphoglycerate mutase: 116346088.
(9) 2-Phospho-D-glycerate <=> Phosphoenolpyruvate. Reaction R00658. No gene is listed for this step.
(10) Phosphoenolpyruvate => Pyruvate. ATP + Pyruvate <=> ADP + Phosphoenolpyruvate (R00200, EC 2.7.1.40). Catalysed by pyruvate kinase: 116337792.

## Gluconeogenesis, oxaloacetate => fructose-6P (module M00003, partly present)
(1) Oxaloacetate => Phosphoenolpyruvate. GTP + Oxaloacetate <=> GDP + Phosphoenolpyruvate + CO2 (R00431, EC 4.1.1.32). Catalysed by phosphoenolpyruvate carboxykinase (GTP): Pepck1 (116338890). Alternatively: ITP + Oxaloacetate <=> IDP + Phosphoenolpyruvate + CO2 (R00726, EC 4.1.1.32). Catalysed by phosphoenolpyruvate carboxykinase (GTP): Pepck1.
(2) Phosphoenolpyruvate <=> 2-Phospho-D-glycerate. Reaction R00658. No gene is listed for this step.
(3) 2-Phospho-D-glycerate <=> 3-Phospho-D-glycerate. Reaction R01518 (116346088), as in step 8 of module M00001.
(4) 3-Phospho-D-glycerate <=> 3-Phospho-D-glyceroyl phosphate. Reaction R01512. No gene is listed for this step.
(5) 3-Phospho-D-glyceroyl phosphate <=> D-Glyceraldehyde 3-phosphate. Reaction R01061 (116340577), as in step 6 of module M00001.
(6) D-Glyceraldehyde 3-phosphate <=> Glycerone phosphate. Reaction R01015 (Tpi), as in step 5 of module M00001.
(7) Glycerone phosphate + D-Glyceraldehyde 3-phosphate <=> D-Fructose 1,6-bisphosphate. Reaction R01068 (Ald1), as in step 4 of module M00001.
(8) D-Fructose 1,6-bisphosphate => D-Fructose 6-phosphate. D-Fructose 1,6-bisphosphate + H2O <=> D-Fructose 6-phosphate + Orthophosphate (R00762, EC 3.1.3.11). Catalysed by fructose-1,6-bisphosphatase I: fbp (116340925).

## Further reactions
- alpha-D-Glucose <=> beta-D-Glucose (R01602, EC 5.1.3.3). Catalysed by aldose 1-epimerase: 116345214.
- beta-D-Glucose => beta-D-Glucose 6-phosphate. ATP + beta-D-Glucose <=> ADP + beta-D-Glucose 6-phosphate (R01600, EC 2.7.1.1). Catalysed by hexokinase: 116337881, Hex-A.
- alpha-D-Glucose 6-phosphate => alpha-D-Glucose. alpha-D-Glucose 6-phosphate + H2O <=> alpha-D-Glucose + Orthophosphate (R01788, EC 3.1.3.9). Catalysed by glucose-6-phosphatase: G6P (116338688).
- alpha-D-Glucose 6-phosphate <=> beta-D-Glucose 6-phosphate (R02739, EC 5.1.3.15, 5.3.1.9). Catalysed by glucose-6-phosphate 1-epimerase: 116341315; glucose-6-phosphate isomerase: Pgi.
- alpha-D-Glucose 6-phosphate <=> beta-D-Fructose 6-phosphate (R02740, EC 5.3.1.9). Catalysed by glucose-6-phosphate isomerase: Pgi.
- 2,3-Bisphospho-D-glycerate => 2-Phospho-D-glycerate. 2,3-Bisphospho-D-glycerate + H2O <=> 2-Phospho-D-glycerate + Orthophosphate (R09532, EC 3.1.3.80). Catalysed by multiple inositol-polyphosphate phosphatase / 2,3-bisphosphoglycerate 3-phosphatase: 116337592, 116337751, 116338168, 116338169, 116338289, 116346521, 116340520, 116341371, 116349789.
- Acetate => Acetyl-CoA. ATP + Acetate + CoA <=> AMP + Diphosphate + Acetyl-CoA (R00235, EC 6.2.1.1). Catalysed by acetyl-CoA synthetase: AcCoAS (116345927).
- Acetaldehyde <=> Acetate. Acetaldehyde + NAD+ + H2O <=> Acetate + NADH + H+ (R00710, EC 1.2.1.3). Catalysed by aldehyde dehydrogenase (NAD+): 116337138, 116346979, Aldh (116350613); aldehyde dehydrogenase family 7 member A1: Aldh7A1 (116344338).
- Acetaldehyde <=> Acetate. Acetaldehyde + NADP+ + H2O <=> Acetate + NADPH + H+ (R00711, EC 1.2.1.5). Catalysed by aldehyde dehydrogenase (NAD(P)+): Aldh-III (116347047).
- (S)-Lactate <=> Pyruvate. (S)-Lactate + NAD+ <=> Pyruvate + NADH + H+ (R00703, EC 1.1.1.27). Catalysed by L-lactate dehydrogenase: 116345829.
- Ethanol <=> Acetaldehyde. Ethanol + NADP+ <=> Acetaldehyde + NADPH + H+ (R00746, EC 1.1.1.2). Catalysed by alcohol dehydrogenase (NADP+): 116345127.
- Ethanol <=> Acetaldehyde. Ethanol + NAD+ <=> Acetaldehyde + NADH + H+ (R00754, EC 1.1.1.1). Catalysed by S-(hydroxymethyl)glutathione dehydrogenase / alcohol dehydrogenase: Fdh (116343866).
- D-Glucose 1-phosphate <=> alpha-D-Glucose 6-phosphate (R00959, EC 5.4.2.2). Catalysed by phosphoglucomutase: Pgm2a (116341116), Pgm1 (116351082).

## Modules complete in this genome
- Pyruvate oxidation, pyruvate => acetyl-CoA (M00307)
